Tetrahydrofolate biosynthesis in Allofranklinella schreckenbergeri

Class: Cofactor biosynthesis. Proteins placed by automatic annotation (unreviewed entries).

Sub-pathway: 7,8-dihydrofolate from 2-amino-4-hydroxy-6-hydroxymethyl-7,8-dihydropteridine diphosphate and 4-aminobenzoate
Step 1 of 2: dihydropteroate synthase (EC 2.5.1.15). Genes: folP (EBQ25_11480, A0A3M6Q0H4)
  (7,8-dihydropterin-6-yl)methyl diphosphate + 4-aminobenzoate = 7,8-dihydropteroate + diphosphate [RHEA:19949]
Step 2 of 2: tetrahydrofolate synthase (EC 6.3.2.17); dihydrofolate synthase (EC 6.3.2.12). Genes: EBQ25_05160 (A0A3M6QBR5)
  (6S)-5,6,7,8-tetrahydrofolyl-(gamma-L-Glu)(n) + L-glutamate + ATP = (6S)-5,6,7,8-tetrahydrofolyl-(gamma-L-Glu)(n+1) + ADP + phosphate + H(+) [RHEA:10580]
  7,8-dihydropteroate + L-glutamate + ATP = 7,8-dihydrofolate + ADP + phosphate + H(+) [RHEA:23584]
  10-formyltetrahydrofolyl-(gamma-L-Glu)(n) + L-glutamate + ATP = 10-formyltetrahydrofolyl-(gamma-L-Glu)(n+1) + ADP + phosphate + H(+) [RHEA:51904]
  (6R)-5,10-methylenetetrahydrofolyl-(gamma-L-Glu)(n) + L-glutamate + ATP = (6R)-5,10-methylenetetrahydrofolyl-(gamma-L-Glu)(n+1) + ADP + phosphate + H(+) [RHEA:51912]

Sub-pathway: 5,6,7,8-tetrahydrofolate from 7,8-dihydrofolate
Step 1 of 1: dihydrofolate reductase (EC 1.5.1.3). Genes: EBQ25_01335 (A0A3M6QK46)
  (6S)-5,6,7,8-tetrahydrofolate + NADP(+) = 7,8-dihydrofolate + NADPH + H(+) [RHEA:15009]

Not placed at a step:
Other members. Genes: folK (EBQ25_05440, A0A3M6QBW7)
